A KEGG organism pathway
Organism: Lactococcus cremoris subsp. cremoris KW2 (Prokaryotes > Bacteria > Bacilli > Lactococcus)
The steps and any description are KEGG's general ones. This genome's genes are matched to them by orthology.

Reaction sequence 1:
1) 5-Phospho-alpha-D-ribose 1-diphosphate <=> 1-(5-Phospho-D-ribosyl)-ATP. 1-(5-Phospho-D-ribosyl)-ATP + Diphosphate <=> ATP + 5-Phospho-alpha-D-ribose 1-diphosphate (R01071, EC 2.4.2.17). Catalysed by ATP phosphoribosyltransferase: hisG (kw2_1169); ATP phosphoribosyltransferase regulatory subunit: hisZ (kw2_1168).
2) 1-(5-Phospho-D-ribosyl)-ATP => Phosphoribosyl-AMP. 1-(5-Phospho-D-ribosyl)-ATP + H2O <=> Phosphoribosyl-AMP + Diphosphate (R04035, EC 3.6.1.31). Catalysed by phosphoribosyl-AMP cyclohydrolase / phosphoribosyl-ATP pyrophosphohydrolase: hisIE (kw2_1176).
3) Phosphoribosyl-AMP => 5-(5-Phospho-D-ribosylaminoformimino)-1-(5-phosphoribosyl)-imidazole-4-carboxamide. Phosphoribosyl-AMP + H2O <=> 5-(5-Phospho-D-ribosylaminoformimino)-1-(5-phosphoribosyl)-imidazole-4-carboxamide (R04037, EC 3.5.4.19). Catalysed by phosphoribosyl-AMP cyclohydrolase / phosphoribosyl-ATP pyrophosphohydrolase: hisIE.
4) 5-(5-Phospho-D-ribosylaminoformimino)-1-(5-phosphoribosyl)-imidazole-4-carboxamide <=> N-(5'-Phospho-D-1'-ribulosylformimino)-5-amino-1-(5''-phospho-D-ribosyl)-4-imidazolecarboxamide (R04640, EC 5.3.1.16). Catalysed by phosphoribosylformimino-5-aminoimidazole carboxamide ribotide isomerase: hisA (kw2_1174).
5) N-(5'-Phospho-D-1'-ribulosylformimino)-5-amino-1-(5''-phospho-D-ribosyl)-4-imidazolecarboxamide => D-erythro-1-(Imidazol-4-yl)glycerol 3-phosphate. N-(5'-Phospho-D-1'-ribulosylformimino)-5-amino-1-(5''-phospho-D-ribosyl)-4-imidazolecarboxamide + L-Glutamine <=> D-erythro-1-(Imidazol-4-yl)glycerol 3-phosphate + 1-(5'-Phosphoribosyl)-5-amino-4-imidazolecarboxamide + L-Glutamate (R04558, EC 4.3.2.10). Catalysed by imidazole glycerol-phosphate synthase subunit HisF: hisF (kw2_1175); imidazole glycerol-phosphate synthase subunit HisH: hisH (kw2_1173).
6) D-erythro-1-(Imidazol-4-yl)glycerol 3-phosphate => 3-(Imidazol-4-yl)-2-oxopropyl phosphate. D-erythro-1-(Imidazol-4-yl)glycerol 3-phosphate <=> 3-(Imidazol-4-yl)-2-oxopropyl phosphate + H2O (R03457, EC 4.2.1.19). Catalysed by imidazoleglycerol-phosphate dehydratase: kw2_1171.
7) 3-(Imidazol-4-yl)-2-oxopropyl phosphate <=> L-Histidinol phosphate. L-Histidinol phosphate + 2-Oxoglutarate <=> 3-(Imidazol-4-yl)-2-oxopropyl phosphate + L-Glutamate (R03243, EC 2.6.1.9). Catalysed by histidinol-phosphate aminotransferase: hisC (kw2_1167).
8) L-Histidinol phosphate => L-Histidinol. L-Histidinol phosphate + H2O <=> L-Histidinol + Orthophosphate (R03013, EC 3.1.3.15). Catalysed by histidinol-phosphatase (PHP family): kw2_1177.
9) L-Histidinol => L-Histidinal. L-Histidinol + NAD+ <=> L-Histidinal + NADH + H+ (R03012, EC 1.1.1.23). Catalysed by histidinol dehydrogenase: hisD (kw2_1170).
10) L-Histidinal => L-Histidine. L-Histidinal + H2O + NAD+ <=> L-Histidine + NADH + H+ (R01163, EC 1.1.1.23). Catalysed by histidinol dehydrogenase: hisD.

The pathway described above: Histidine metabolism - Lactococcus cremoris subsp. cremoris KW2
KEGG pathway llw00340
Class: Metabolism > Amino acid metabolism

Modules complete in this genome:
* Histidine biosynthesis, PRPP => histidine (M00026)
